NAD(+) biosynthesis in Enterobius vermicularis

Class: Cofactor biosynthesis. Proteins placed by automatic annotation (unreviewed entries).

Sub-pathway: nicotinamide D-ribonucleotide from 5-phospho-alpha-D-ribose 1-diphosphate and nicotinamide
Step 1 of 1: nicotinamide phosphoribosyltransferase (EC 2.4.2.12). Genes: EVEC_LOCUS5504 (A0A0N4V6K6)
  beta-nicotinamide D-ribonucleotide + diphosphate = 5-phospho-alpha-D-ribose 1-diphosphate + nicotinamide + H(+) [RHEA:16149]

Sub-pathway: nicotinate D-ribonucleotide from nicotinate
Step 1 of 1: nicotinate phosphoribosyltransferase (EC 6.3.4.21). Genes: EVEC_LOCUS4423 (A0A0N4V3R9)
  5-phospho-alpha-D-ribose 1-diphosphate + nicotinate + ATP + H2O = nicotinate beta-D-ribonucleotide + ADP + phosphate + diphosphate [RHEA:36163]

Sub-pathway: deamido-NAD(+) from nicotinate D-ribonucleotide
Step 1 of 1: nicotinate-nucleotide adenylyltransferase (EC 2.7.7.18); nicotinamide-nucleotide adenylyltransferase (EC 2.7.7.1). Genes: EVEC_LOCUS9031 (A0A0N4VFU2)
  nicotinate beta-D-ribonucleotide + ATP + H(+) = deamido-NAD(+) + diphosphate [RHEA:22860]
  beta-nicotinamide D-ribonucleotide + ATP + H(+) = diphosphate + NAD(+) [RHEA:21360]

Sub-pathway: NAD(+) from deamido-NAD(+) (L-Gln route)
Step 1 of 1: NAD(+) synthase (glutamine-hydrolyzing) (EC 6.3.5.1). Genes: EVEC_LOCUS1002 (A0A0N4UV43)
  deamido-NAD(+) + L-glutamine + ATP + H2O = L-glutamate + AMP + diphosphate + NAD(+) + H(+) [RHEA:24384]

Sub-pathway: quinolinate from L-kynurenine
Step 2 of 3: kynureninase (EC 3.7.1.3). Genes: EVEC_LOCUS28 (A0A0N4USG3)
  3-hydroxy-L-kynurenine + H2O = 3-hydroxyanthranilate + L-alanine + H(+) [RHEA:25143]
  L-kynurenine + H2O = anthranilate + L-alanine + H(+) [RHEA:16813]
